# Protein biosynthesis > organelle machinery > mitochondrial ribosome

Organism: Hordeum vulgare
Source: MapMan bin assignment (PLAZA 5.0)

Protein biosynthesis > organelle machinery > mitochondrial ribosome > large ribosomal subunit proteome (55):
- Horvu_MOREX_1H01G015200
- Horvu_MOREX_1H01G024900
- Horvu_MOREX_1H01G076000
- Horvu_MOREX_1H01G238500
- Horvu_MOREX_1H01G239200
- Horvu_MOREX_1H01G239300
- Horvu_MOREX_1H01G246600
- Horvu_MOREX_1H01G462500
- Horvu_MOREX_1H01G529400
- Horvu_MOREX_1H01G545700
- Horvu_MOREX_1H01G553700
- Horvu_MOREX_2H01G061500
- Horvu_MOREX_2H01G195500
- Horvu_MOREX_2H01G292700
- Horvu_MOREX_2H01G316300
- Horvu_MOREX_2H01G329100
- Horvu_MOREX_2H01G399400
- Horvu_MOREX_2H01G762800
- Horvu_MOREX_3H01G012900
- Horvu_MOREX_3H01G224800
- Horvu_MOREX_3H01G233100
- Horvu_MOREX_3H01G370000
- Horvu_MOREX_3H01G417500
- Horvu_MOREX_3H01G534000
- Horvu_MOREX_4H01G032900
- Horvu_MOREX_4H01G058700
- Horvu_MOREX_4H01G066800
- Horvu_MOREX_4H01G117300
- Horvu_MOREX_4H01G172400
- Horvu_MOREX_4H01G230200
- Horvu_MOREX_4H01G235000
- Horvu_MOREX_4H01G235200
- Horvu_MOREX_4H01G315200
- Horvu_MOREX_4H01G326300
- Horvu_MOREX_4H01G405100
- Horvu_MOREX_4H01G500800
- Horvu_MOREX_5H01G042000
- Horvu_MOREX_5H01G163700
- Horvu_MOREX_5H01G183000
- Horvu_MOREX_5H01G183300
- Horvu_MOREX_5H01G385400
- Horvu_MOREX_5H01G395900
- Horvu_MOREX_5H01G660300
- Horvu_MOREX_6H01G085300
- Horvu_MOREX_6H01G217400
- Horvu_MOREX_6H01G273800
- Horvu_MOREX_6H01G465500
- Horvu_MOREX_6H01G579600
- Horvu_MOREX_7H01G010300
- Horvu_MOREX_7H01G058900
- Horvu_MOREX_7H01G349600
- Horvu_MOREX_7H01G494200
- Horvu_MOREX_7H01G522300
- Horvu_MOREX_Un01G036400
- Horvu_MOREX_Un01G059500

Protein biosynthesis > organelle machinery > mitochondrial ribosome > small ribosomal subunit proteome (34):
Horvu_MOREX_3H01G666400 Horvu_MOREX_1H01G165800 Horvu_MOREX_3H01G261000 Horvu_MOREX_4H01G159500 Horvu_MOREX_Un01G066900 Horvu_MOREX_2H01G641500 Horvu_MOREX_5H01G245700 Horvu_MOREX_6H01G234600 Horvu_MOREX_4H01G040700 Horvu_MOREX_2H01G359600 Horvu_MOREX_4H01G250400 Horvu_MOREX_7H01G696000 Horvu_MOREX_Un01G051300 Horvu_MOREX_5H01G057800 Horvu_MOREX_2H01G782200 Horvu_MOREX_7H01G386500 Horvu_MOREX_3H01G713800 Horvu_MOREX_7H01G426800 Horvu_MOREX_Un01G108800 Horvu_MOREX_4H01G319800 Horvu_MOREX_4H01G404500 Horvu_MOREX_1H01G284000 Horvu_MOREX_5H01G516800 Horvu_MOREX_3H01G260900 Horvu_MOREX_1H01G488700
Horvu_MOREX_1H01G395500 Horvu_MOREX_2H01G152700 Horvu_MOREX_Un01G034700 Horvu_MOREX_4H01G405000 Horvu_MOREX_5H01G436900 Horvu_MOREX_3H01G189700 Horvu_MOREX_Un01G081300 Horvu_MOREX_7H01G028900 Horvu_MOREX_6H01G551900

Protein biosynthesis > organelle machinery > mitochondrial ribosome > mitochondrial ribosome-associated proteins (3):
Horvu_MOREX_5H01G014700, Horvu_MOREX_3H01G472000, Horvu_MOREX_2H01G220400

Identifier: 17.7.1
Parent bin: Protein biosynthesis > organelle machinery
Child terms with annotated genes: Protein biosynthesis > organelle machinery > mitochondrial ribosome > large ribosomal subunit proteome (55); Protein biosynthesis > organelle machinery > mitochondrial ribosome > small ribosomal subunit proteome (34); Protein biosynthesis > organelle machinery > mitochondrial ribosome > mitochondrial ribosome-associated proteins (3)
